EMBL GEMs Loktanella atrilutea DSM 29326: Cysteine Metabolism
Organism: Loktanella atrilutea DSM 29326
10 reactions and 16 genes.
The model file names no subsystems; reactions are grouped by the subsystem or pathway that their identifiers have in BiGG, VMH, KEGG or MetaCyc, so a group may be only a fragment of its pathway.

1. Alanyl aminopeptidase (cys-gly), EC 3.4.13.18
   Cys-Gly + H2O => L-Cysteine + Glycine  (cytosol)
   Genes: WP_072855833.1 or WP_072857574.1 or WP_072857671.1

2. Cysteine Desulfhydrase, EC 4.4.1.8
   L-Cysteine + H2O => Hydrogen sulfide + Ammonium + Pyruvate  (cytosol)
   Genes: WP_072855770.1

3. Cysteine synthase, EC 2.5.1.65
   O-Acetyl-L-serine + Hydrogen sulfide => Acetate + L-Cysteine + H+  (cytosol)
   Genes: WP_072856017.1 or WP_072857304.1

4. Sulfate adenyltransferase, EC 2.7.7.4
   ATP + GTP + H2O + Sulfate => Adenosine 5'-phosphosulfate + GDP + Phosphate + Diphosphate  (cytosol)
   Genes: WP_072857137.1

5. Adenylyl-sulfate kinase, EC 2.7.1.25
   Adenosine 5'-phosphosulfate + ATP => ADP + H+ + 3'-Phosphoadenylyl sulfate  (cytosol)

6. Phosphoadenylyl-sulfate reductase (thioredoxin), EC 1.8.4.8
   3'-Phosphoadenylyl sulfate + Reduced thioredoxin => 2 H+ + Adenosine 3',5'-bisphosphate + Sulfite + Oxidized thioredoxin  (cytosol)
   Genes: WP_072856375.1 or WP_072856778.1 or WP_072856855.1

7. 3',5'-bisphosphate nucleotidase, EC 3.1.3.7
   H2O + Adenosine 3',5'-bisphosphate => AMP + Phosphate  (cytosol)
   Genes: WP_072855690.1 or WP_072856799.1

8. Phosphoadenylyl-sulfate reductase (glutaredoxin), EC 1.8.4.8
   Glutaredoxin (reduced) + 3'-Phosphoadenylyl sulfate => Glutaredoxin (oxidized) + 2 H+ + Adenosine 3',5'-bisphosphate + Sulfite  (cytosol)
   Genes: WP_072856818.1

9. Serine O-acetyltransferase, EC 2.3.1.30
   Acetyl-CoA + L-Serine <=> O-Acetyl-L-serine + CoA  (cytosol)
   Genes: WP_072855651.1 or WP_084114629.1

10. O-acetyl-L-serine sulfhydrylase, EC 2.5.1.47
   O-Acetyl-L-serine + Thiosulfate => Acetate + S-Sulfo-L-cysteine  (cytosol)
   Genes: WP_072857924.1